MapMan bin: Cell cycle organisation > cytokinesis > preprophase microtubule organization > microtubule-based motor protein (Kinesin-14)
Species: Sorghum bicolor
Database: MapMan bin assignment (PLAZA 5.0)
Identifier: 13.4.1.6
Parent bin: Cell cycle organisation > cytokinesis > preprophase microtubule organization

Genes assigned to this bin (2):
- LOC8074753 (kinesin-like protein KIN-14H)
- LOC8081589 (kinesin-like protein KIN-14N)
